A KEGG organism pathway
Organism: Leishmania orientalis (Eukaryotes > Protists > Euglenozoa > Kinetoplasts)
Projected from a reference pathway through KEGG orthologs, so not all of it need apply to this organism.

Reactions
* L-Tyrosine => L-Tyrosyl-tRNA(Tyr). ATP + L-Tyrosine + tRNA(Tyr) <=> AMP + Diphosphate + L-Tyrosyl-tRNA(Tyr) (R02918, EC 6.1.1.1). Catalysed by tyrosyl-tRNA synthetase: LSCM4_04969 (92360878).
* L-Alanine => L-Alanyl-tRNA. ATP + L-Alanine + tRNA(Ala) <=> AMP + Diphosphate + L-Alanyl-tRNA (R03038, EC 6.1.1.7). Catalysed by alanyl-tRNA synthetase: LSCM4_01897 (92357873), LSCM4_07239 (92363075).
* L-Arginine => L-Arginyl-tRNA(Arg). ATP + L-Arginine + tRNA(Arg) <=> AMP + Diphosphate + L-Arginyl-tRNA(Arg) (R03646, EC 6.1.1.19). Catalysed by arginyl-tRNA synthetase: LSCM4_04208 (92360131).
* L-Asparagine => L-Asparaginyl-tRNA(Asn). ATP + L-Asparagine + tRNA(Asn) <=> AMP + Diphosphate + L-Asparaginyl-tRNA(Asn) (R03648, EC 6.1.1.22). Catalysed by asparaginyl-tRNA synthetase: LSCM4_00960 (92356960).
* L-Cysteine => L-Cysteinyl-tRNA(Cys). ATP + L-Cysteine + tRNA(Cys) <=> AMP + Diphosphate + L-Cysteinyl-tRNA(Cys) (R03650, EC 6.1.1.16). Catalysed by cysteinyl-tRNA synthetase: LSCM4_07619 (92363433).
* L-Glutamine => Glutaminyl-tRNA. ATP + L-Glutamine + tRNA(Gln) <=> AMP + Diphosphate + Glutaminyl-tRNA (R03652, EC 6.1.1.18). Catalysed by glutaminyl-tRNA synthetase: LSCM4_07318 (92363149).
* Glycine => Glycyl-tRNA(Gly). ATP + Glycine + tRNA(Gly) <=> AMP + Diphosphate + Glycyl-tRNA(Gly) (R03654, EC 6.1.1.14). Catalysed by glycyl-tRNA synthetase: LSCM4_00415 (92356431).
* L-Histidine => L-Histidyl-tRNA(His). ATP + L-Histidine + tRNA(His) <=> AMP + Diphosphate + L-Histidyl-tRNA(His) (R03655, EC 6.1.1.21). Catalysed by histidyl-tRNA synthetase: LSCM4_01985 (92357957).
* L-Isoleucine => L-Isoleucyl-tRNA(Ile). ATP + L-Isoleucine + tRNA(Ile) <=> AMP + Diphosphate + L-Isoleucyl-tRNA(Ile) (R03656, EC 6.1.1.5). Catalysed by isoleucyl-tRNA synthetase: LSCM4_00599 (92356610).
* L-Leucine => L-Leucyl-tRNA. ATP + L-Leucine + tRNA(Leu) <=> AMP + Diphosphate + L-Leucyl-tRNA (R03657, EC 6.1.1.4). Catalysed by leucyl-tRNA synthetase: LSCM4_07941 (92363751).
* L-Lysine => L-Lysyl-tRNA. ATP + L-Lysine + tRNA(Lys) <=> AMP + Diphosphate + L-Lysyl-tRNA (R03658, EC 6.1.1.6). Catalysed by lysyl-tRNA synthetase, class II: LSCM4_01931 (92357904), LSCM4_07194 (92363031).
* L-Methionine => L-Methionyl-tRNA. ATP + L-Methionine + tRNA(Met) <=> AMP + Diphosphate + L-Methionyl-tRNA (R03659, EC 6.1.1.10). Catalysed by methionyl-tRNA synthetase: LSCM4_05801 (92361665).
* L-Methionyl-tRNA + 10-Formyltetrahydrofolate <=> Tetrahydrofolate + N-Formylmethionyl-tRNA (R03940, EC 2.1.2.9). Catalysed by methionyl-tRNA formyltransferase: LSCM4_02909 (92358863).
* L-Phenylalanine => L-Phenylalanyl-tRNA(Phe). ATP + L-Phenylalanine + tRNA(Phe) <=> AMP + Diphosphate + L-Phenylalanyl-tRNA(Phe) (R03660, EC 6.1.1.20). Catalysed by phenylalanyl-tRNA synthetase alpha chain: LSCM4_02757 (92358711); phenylalanyl-tRNA synthetase beta chain: LSCM4_06476 (92362329).
* L-Proline => L-Prolyl-tRNA(Pro). ATP + L-Proline + tRNA(Pro) <=> AMP + Diphosphate + L-Prolyl-tRNA(Pro) (R03661, EC 6.1.1.15). Catalysed by prolyl-tRNA synthetase: LSCM4_07124 (92362962).
* L-Serine => L-Seryl-tRNA(Ser). ATP + L-Serine + tRNA(Ser) <=> AMP + Diphosphate + L-Seryl-tRNA(Ser) (R03662, EC 6.1.1.11). Catalysed by seryl-tRNA synthetase: LSCM4_05942 (92361806).
* L-Threonine => L-Threonyl-tRNA(Thr). ATP + L-Threonine + tRNA(Thr) <=> AMP + Diphosphate + L-Threonyl-tRNA(Thr) (R03663, EC 6.1.1.3). Catalysed by threonyl-tRNA synthetase: LSCM4_01314 (92357304).
* L-Tryptophan => L-Tryptophanyl-tRNA(Trp). ATP + L-Tryptophan + tRNA(Trp) <=> AMP + Diphosphate + L-Tryptophanyl-tRNA(Trp) (R03664, EC 6.1.1.2). Catalysed by tryptophanyl-tRNA synthetase: LSCM4_03448 (92359385), LSCM4_04642 (92360558).
* L-Valine => L-Valyl-tRNA(Val). ATP + L-Valine + tRNA(Val) <=> AMP + Diphosphate + L-Valyl-tRNA(Val) (R03665, EC 6.1.1.9). Catalysed by valyl-tRNA synthetase: LSCM4_02240 (92358208).
* L-Aspartate => L-Aspartyl-tRNA(Asp). tRNA(Asp) + L-Aspartate + ATP <=> L-Aspartyl-tRNA(Asp) + Diphosphate + AMP (R05577, EC 6.1.1.12). Catalysed by aspartyl-tRNA synthetase: LSCM4_05822 (92361686); aspartyl-tRNA synthetase: LSCM4_01968 (92357941).
* L-Glutamate => L-Glutamyl-tRNA(Glu). tRNA(Glu) + L-Glutamate + ATP <=> L-Glutamyl-tRNA(Glu) + Diphosphate + AMP (R05578, EC 6.1.1.17). Catalysed by glutamyl-tRNA synthetase: LSCM4_02252 (92358219).
* L-Serine => L-Seryl-tRNA(Sec). ATP + L-Serine + tRNA(Sec) <=> AMP + Diphosphate + L-Seryl-tRNA(Sec) (R08218, EC 6.1.1.11). Catalysed by seryl-tRNA synthetase: LSCM4_05942.
* O-Phosphoseryl-tRNA(Sec) => L-Selenocysteinyl-tRNA(Sec). O-Phosphoseryl-tRNA(Sec) + Selenophosphoric acid + H2O <=> L-Selenocysteinyl-tRNA(Sec) + 2 Orthophosphate (R08224, EC 2.9.1.2). Catalysed by O-phospho-L-seryl-tRNASec:L-selenocysteinyl-tRNA synthase: LSCM4_06786 (92362632).

The pathway described above: Aminoacyl-tRNA biosynthesis - Leishmania orientalis
KEGG pathway loi00970
Class: Genetic Information Processing > Translation
